Clusters of the STRING functional association network
Organism: Gallus gallus

G1 Phase, and Rb-E2F complex: E2F4, E2F1, CCND3, CCNE1, CCND1, CDK6, CDKN2C, CCNA2, CCND2, CDKN1B, E2F3, CCNE2, E2F5, TFDP2, CDK2, CDC25A, RBL2, E2F2, RBL1, RB1, CDKN1A
E2F/DP family winged-helix DNA-binding domain, and Rb C-terminal domain: E2F4, E2F1, CCNA2, E2F3, E2F5, TFDP2, CDK2, RBL2, E2F2, RBL1, RB1
Rb-E2F complex, and Cyclin-A N-terminal APC/C binding region: E2F1, CCNA2, CDK2, E2F2, RB1
G0 and Early G1: E2F4, E2F5, TFDP2, RBL2, RBL1
Drug-mediated inhibition of CDK4/CDK6 activity, and Cyclin-dependent protein serine/threonine kinase inhibitor activity: CCND3, CCND1, CDK6, CDKN2C, CCND2, CDKN1B
G0 and Early G1, and C-myb, C-terminal: LIN54, FOXM1, MYBL2, LIN9, LIN52
Mixed, incl. POLO box duplicated region, and Protein-tyrosine phosphatase: STK38, CCNG1, CDK1, CDC14A, CCNJ, PLK4, CCNG2, CDKN3, WEE2, PLK2, CCNA1, CDK3, CCNI2, WEE1, PLK3, CKS2, CDC14B, LOC112530990, LOC107050650
Mixed, incl. POLO box duplicated region, and Protein-tyrosine phosphatase: STK38, CDK1, CDC14A, PLK4, CDKN3, WEE2, PLK2, CCNA1, CDK3, CCNI2, WEE1, PLK3, CKS2, CDC14B
Eukaryotic translation initiation factor 2B complex: EIF2B1, EIF2B2, EIF2S3, EIF2S1, EIF2B5
Wee1-like protein kinase, and Cyclin-A N-terminal APC/C binding region: CDK1, WEE2, CCNA1, WEE1, CKS2
POLO box duplicated region, and Dual-specificity phosphatase CDC14, C-terminal: STK38, CDC14A, PLK4, PLK2, PLK3, CDC14B
Mixed, incl. EB1, C-terminal, and CAP Gly-rich domain: NUDC, MAPRE1, MEIKIN, CLIP1, CLASP2
Kinesin complex, and Neuron projection organization: KIF14, KIF1BP, ST6GALNAC4, BTBD8, KIF5B, KANK1, KIF28P, KIF25, KIF26A, KIF18A, KIF5C, MAP7D1, KIF21A, KLC2, KIF13B, NDE1, KIF21B, CLASP1, DISC1, KLC1, KIF2A, NDEL1, STARD9, ABHD8, CCDC88C, KIF18B, SDCCAG3, CCDC84, DIXDC1, KCNC3, KIF13A, KIF1A, TRIM3, C1orf232, KIF16B, KIF9, KIF1B, ZNF365, ENSGALP00000073520
Kinesin complex, and Forebrain ventricular zone progenitor cell division: KIF14, KIF1BP, BTBD8, KIF5B, KIF28P, KIF25, KIF26A, KIF18A, KIF5C, KLC2, KIF13B, NDE1, DISC1, KLC1, KIF2A, NDEL1, STARD9, CCDC88C, KIF18B, DIXDC1, KIF13A, KIF1A, C1orf232, KIF16B, KIF9, KIF1B, ZNF365, ENSGALP00000073520
Plus-end-directed microtubule motor activity, and Kinesin complex: KIF14, KIF1BP, BTBD8, KIF5B, KIF28P, KIF25, KIF26A, KIF18A, KIF5C, KLC2, KIF13B, KLC1, KIF2A, STARD9, KIF18B, KIF13A, KIF1A, C1orf232, KIF16B, KIF9, KIF1B, ENSGALP00000073520
Plus-end-directed microtubule motor activity, and Kinesin protein 1B: KIF14, KIF5B, KIF28P, KIF26A, KIF5C, KLC2, KIF13B, KLC1, KIF2A, KIF18B, KIF13A, KIF1A, KIF16B, KIF9, KIF1B
Kinesin protein 1B, and Plus-end-directed microtubule motor activity: KIF14, KIF28P, KIF26A, KIF13B, KIF2A, KIF18B, KIF13A, KIF1A, KIF16B, KIF9
Regulation of cell growth by extracellular stimulus, and Kinesin-like protein: KIF26A, KIF2A, KIF18B, KIF13A, KIF9
Anterograde dendritic transport of neurotransmitter receptor complex, and Tetratricopeptide repeat: KIF5B, KIF5C, KLC2, KLC1, KIF1B
NUDE domain, and Pyramidal neuron migration to cerebral cortex: NDE1, DISC1, NDEL1, CCDC88C, DIXDC1
Mixed, incl. Endosome-associated-trafficking regulator 1, and KN motif: KANK1, MAP7D1, KIF21A, CLASP1, SDCCAG3, CCDC84, KCNC3
Mixed, incl. Myc amino-terminal region, and Regulation of TP53 Activity through Association with Co-factors: MDM4, TP73, MLX, MLXIP, MNT, MXI1, MDM2, MXD1, MXD4, RCHY1, MYCL, CDKN2B, MAX, MLXIPL, ZBTB45, POLH, TCHP, PPP1R13B, PIN1, TP63, PMLL, MYCN, MYC
Mixed, incl. Regulation of TP53 Activity through Association with Co-factors, and SWIB/MDM2 domain: MDM4, TP73, MDM2, RCHY1, CDKN2B, ZBTB45, POLH, TCHP, PPP1R13B, PIN1, TP63, PMLL
Regulation of TP53 Activity through Association with Co-factors, and SWIB/MDM2 domain: MDM4, TP73, MDM2, CDKN2B, TCHP, PPP1R13B, TP63
Mixed, incl. C-terminal domain of Poly(A)-binding protein. Present also in Drosophila hyperplastics discs protein., and RNA strand-exchange activity: PAIP1, PABPC1, EIF4G1, EIF4B, EIF4E, PABPC4
Mixed, incl. Myc amino-terminal region, and Hexose mediated signaling: MLX, MLXIP, MNT, MXI1, MXD1, MXD4, MYCL, MAX, MLXIPL, MYCN, MYC
Myc amino-terminal region, and Myc-type, basic helix-loop-helix (bHLH) domain: MLXIP, MXI1, MXD1, MAX, MYCN, MYC
Mixed, incl. Beta/gamma crystallins, and Sine oculis-binding protein: HLF, ERCC6L, BlSK1, BEND3, C3H6ORF203, QRSL1, PTPDC1, SOBP, SCML4, ENSGALP00000066315, ENSGALP00000070591, ERCC6L2, AIM1, ENSGALP00000073112
Mixed, incl. Sine oculis-binding protein, and Regulation of mitochondrial transcription: BlSK1, C3H6ORF203, QRSL1, SOBP, AIM1
Mixed, incl. Histone H3-K9 trimethylation, and Dopamine neurotransmitter receptor activity, coupled via Gs: ERCC6L, BEND3, PTPDC1, ENSGALP00000070591, ERCC6L2
Mixed, incl. Poly(ADP-ribose) polymerase catalytic domain, and Protein de-ADP-ribosylation: LRWD1, PARG, ADPRHL2, OARD1, PARP3, HIF1AN, PARP16, HPF1, PARP14, TNKS2, PARP8, PARP1, RNF146, PARP14-2, TNKS, ZC3HAV1L, NUMA1, TERF1, PARP4, MACROD2, XKR5, VWA5B2, ENSGALP00000067594, ENSGALP00000068365, PARP6, ENSGALP00000071672
Poly(ADP-ribose) polymerase catalytic domain, and poly-ADP-D-ribose binding: PARG, ADPRHL2, OARD1, PARP3, HIF1AN, PARP16, HPF1, PARP14, TNKS2, PARP8, PARP1, RNF146, PARP14-2, TNKS, ZC3HAV1L, NUMA1, TERF1, PARP4, MACROD2, PARP6
Poly(ADP-ribose) polymerase catalytic domain: PARG, PARP3, PARP16, HPF1, PARP14, PARP8, PARP1, PARP14-2, ZC3HAV1L, PARP4, PARP6
WGR domain, and poly-ADP-D-ribose binding: PARG, PARP3, HPF1, PARP1, PARP4
Degradation of AXIN, and Lateral cell cortex: HIF1AN, TNKS2, RNF146, TNKS, NUMA1, TERF1
Cardiac cell fate commitment, and Establishment of protein localization to chromatin: LRWD1, XKR5, VWA5B2, ENSGALP00000068365, ENSGALP00000071672
Proteasome complex, and Proteasome assembly: PSMF1, PSMD7, PSMB7, PSMB3, PSMD5, PRPF38B, UCHL5, CISD1, PSMA4, SUB1, UBLCP1, PSMG3, PSMD9, UBFD1, PSMD2, STAMBPL1, PSMD10, PSMA6, PSMC1, PSMD14, PSMB1, PSMA3, KATNA1, FBXO7, PSMG2, USP14, ECPAS, PAAF1, PSMB4, POMP, PSMC3, PSMD11, PSMD12, PSMB2, PSMD4, ADRM1, PSMA5, KIAA0556, UBQLN4, PSMD3, PSMG4, PSMA2, PSMD1, TTC17, PSMA7, PSMD13, KATNB1, KATNAL2, PSMA1, PSMC2, LOC101748683, PSMB6, PSME3, PSMC6, PSMD6, MPND, LOC112531384, PSMC5
Proteasome complex, and Microtubule severing: PSMF1, PSMD7, PSMB7, PSMB3, PSMD5, PRPF38B, UCHL5, CISD1, PSMA4, UBLCP1, PSMD9, UBFD1, PSMD2, STAMBPL1, PSMD10, PSMA6, PSMC1, PSMD14, PSMB1, PSMA3, KATNA1, FBXO7, USP14, ECPAS, PAAF1, PSMB4, PSMC3, PSMD11, PSMD12, PSMB2, PSMD4, ADRM1, PSMA5, KIAA0556, UBQLN4, PSMD3, PSMA2, PSMD1, TTC17, PSMA7, PSMD13, KATNB1, KATNAL2, PSMA1, PSMC2, LOC101748683, PSMB6, PSME3, PSMC6, PSMD6, MPND, LOC112531384, PSMC5
Proteasome complex: PSMF1, PSMD7, PSMB7, PSMB3, PSMD5, CISD1, PSMA4, UBLCP1, PSMD9, PSMD2, STAMBPL1, PSMD10, PSMA6, PSMC1, PSMD14, PSMB1, PSMA3, FBXO7, USP14, ECPAS, PAAF1, PSMB4, PSMC3, PSMD11, PSMD12, PSMB2, PSMD4, ADRM1, PSMA5, UBQLN4, PSMD3, PSMA2, PSMD1, PSMA7, PSMD13, PSMA1, PSMC2, LOC101748683, PSMB6, PSME3, PSMC6, PSMD6, MPND, LOC112531384, PSMC5
Proteasome complex: PSMD7, PSMB7, PSMB3, PSMD5, PSMA4, UBLCP1, PSMD9, PSMD2, PSMD10, PSMA6, PSMC1, PSMD14, PSMB1, PSMA3, USP14, ECPAS, PAAF1, PSMB4, PSMC3, PSMD11, PSMD12, PSMB2, PSMD4, ADRM1, PSMA5, PSMD3, PSMA2, PSMD1, PSMA7, PSMD13, PSMA1, PSMC2, PSMB6, PSME3, PSMC6, PSMD6, MPND, LOC112531384, PSMC5
